Methylglyoxal degradation in Photorhabdus khanii NC19

Class: Secondary metabolite metabolism. Proteins placed by automatic annotation (unreviewed entries).

Sub-pathway: (R)-lactate from methylglyoxal
Step 1 of 2: lactoylglutathione lyase (EC 4.4.1.5). Genes: PTE_03872 (W3V683)
  (R)-S-lactoylglutathione = methylglyoxal + glutathione [RHEA:19069]
Step 2 of 2: hydroxyacylglutathione hydrolase (EC 3.1.2.6). Genes: gloB (PTE_04151, W3V3U5)
  an S-(2-hydroxyacyl)glutathione + H2O = a 2-hydroxy carboxylate + glutathione + H(+) [RHEA:21864]
